Clusters of the STRING functional association network
Organism: Acinetobacter haemolyticus
Each line gives the genes, then the name.

APR69489.1, APR69490.1, APR70235.1, fadB, fadA -> NAD+ binding, and Thiolase, conserved site
echA8_4, APR70031.1, APR70236.1, echA8_5, menB, APR71228.1 -> Enoyl-CoA hydratase/isomerase
APR70319.1, APR70320.1, APR70321.1, APR70322.1, APR70323.1 -> Isoprenoid catabolic process
psiE, APR69455.1, APR69456.1, fadD_2, APR71946.1, APR71212.1, APR71651.1 -> AMP-binding, conserved site, and Acyl-CoA dehydrogenase N terminal
APR69390.1, APR69391.1, APR69392.1, APR69393.1, APR69394.1, APR69395.1 -> Isoprenoid catabolic process, and Geraniol degradation
APR70583.1, APR70584.1, APR70586.1, ppiB, nfsB -> Mixed, incl. Superoxide dismutase activity, and Nitrotoluene catabolic process
rplE, rpsH, rplF, rplR, rplO, secY -> Peptide binding, and rRNA-binding
APR69098.1, APR69099.1, gabD, APR69572.1, APR69573.1 -> Gamma-aminobutyric acid metabolic process, and Undecaprenyl-diphosphatase activity
AHTJS_06775, APR70617.1, APR71952.1, APR70618.1, cyoA, APR70641.1, APR70642.1, cyoD, cyoE, ptrA, APR71021.1, APR71103.1, nuoN, nuoM, APR71107.1, nuoK, APR71109.1, nuoI, nuoH, APR71112.1, APR71113.1, nuoE, nuoC, nuoB, nuoA, APR71489.1, phaC, APR71491.1, phaE, phaF, mrpG, APR71810.1, APR71811.1, APR71812.1, APR71813.1 -> Mixed, incl. Oxidoreduction-driven active transmembrane transporter activity, and Cation:cation antiporter activity
AHTJS_06775, cyoA, APR70641.1, APR70642.1, cyoD, cyoE, ptrA, APR71021.1, APR71103.1, nuoN, nuoM, APR71107.1, nuoK, APR71109.1, nuoI, nuoH, APR71112.1, APR71113.1, nuoE, nuoC, nuoB, nuoA, APR71489.1, phaC, APR71491.1, phaE, phaF, mrpG -> Oxidoreduction-driven active transmembrane transporter activity, and Cation:cation antiporter activity
AHTJS_06775, cyoA, APR70641.1, APR70642.1, cyoD, cyoE, ptrA, APR71021.1, APR71103.1, nuoN, nuoM, APR71107.1, nuoK, APR71109.1, nuoI, nuoH, APR71112.1, APR71113.1, nuoE, nuoC, nuoB, nuoA -> Oxidoreduction-driven active transmembrane transporter activity, and 4Fe-4S binding domain
AHTJS_06775, ptrA, APR71021.1, nuoN, nuoM, APR71107.1, nuoK, APR71109.1, nuoI, nuoH, APR71112.1, APR71113.1, nuoE, nuoC, nuoB, nuoA -> Quinone, and Respiratory chain complex I
nuoN, nuoM, APR71107.1, nuoK, APR71109.1, nuoI, nuoH, APR71112.1, nuoC, nuoB, nuoA -> Quinone
nuoN, nuoM, nuoK, APR71112.1, nuoB, nuoA -> Quinone
APR71107.1, APR71109.1, nuoI, nuoH, nuoC -> Quinone
cyoA, APR70641.1, APR70642.1, cyoD, cyoE -> Oxidoreductase activity, acting on a heme group of donors
APR71489.1, phaC, APR71491.1, phaE, phaF -> Cation:cation antiporter activity
AHTJS_04945, APR70212.1, APR71126.1, APR71127.1, APR71128.1, APR71129.1, APR71130.1, hppD, katG, APR71421.1, APR71422.1, dadA, APR71756.1 -> Phenylalanine metabolism, and Styrene degradation
AHTJS_04945, APR70212.1, APR71126.1, hppD, dadA, APR71756.1 -> Aminotransferases, class-I, pyridoxal-phosphate-binding site, and D-alanine catabolic process
plsB, APR69282.1, APR69283.1, APR69284.1, APR69465.1, APR69669.1, APR69766.1, fruK, fruB, APR70128.1, APR70129.1, gpsA, APR70930.1, glpR, glpK, APR70933.1, ptsO, APR71418.1, APR71584.1 -> Mixed, incl. Phosphotransferase system (PTS), and Alditol phosphate metabolic process
APR69465.1, APR69669.1, APR69766.1, fruK, fruB, APR70930.1, glpR, glpK, ptsO, APR71418.1, APR71584.1 -> Phosphotransferase system (PTS), and Glycerophosphodiester phosphodiesterase domain
APR69766.1, fruK, fruB, glpR, ptsO, APR71418.1 -> Phosphotransferase system (PTS)
APR69465.1, APR69669.1, APR70930.1, glpK, APR71584.1 -> Glycerophosphodiester phosphodiesterase domain, and Alditol phosphate metabolic process
plsB, APR69282.1, APR69283.1, APR69284.1, APR70128.1, APR70129.1, gpsA -> Mixed, incl. Phospholipid biosynthesis, and Acyl-CoA thioesterase
APR68985.1, pncB, folP, APR69765.1, APR69770.1, APR69793.1, APR70354.1, APR70391.1, APR70444.1, AHTJS_09225, APR70543.1, APR70545.1, nadK, APR70548.1, APR70577.1, APR70578.1, folB, ubiB_4, APR70602.1, APR70768.1, smrA, folE, APR70771.1, nudC, APR70936.1, nadE, coaD, panD, APR71065.1, ligA, APR71067.1, smc, APR71069.1, APR71070.1, APR71071.1, coaX, nadA, rapZ, panC, panB, APR71217.1, pcnB, APR71219.1, APR71220.1, APR71221.1, APR71222.1, AHTJS_13285, APR71233.1, pntA-2, pntA-1, APR71341.1, APR71781.1 -> Mixed, incl. Nicotinate and nicotinamide metabolism, and Cellular modified amino acid biosynthetic process
folP, APR70354.1, APR70391.1, APR70444.1, APR70577.1, APR70578.1, folB, ubiB_4, APR70768.1, smrA, folE, APR70771.1, APR70936.1, coaD, panD, APR71065.1, ligA, APR71067.1, smc, APR71069.1, APR71070.1, APR71071.1, coaX, rapZ, panC, panB, APR71217.1, pcnB, APR71219.1, APR71220.1, APR71221.1, APR71222.1, APR71341.1 -> Mixed, incl. Cellular modified amino acid biosynthetic process, and Coenzyme A metabolic process
APR70354.1, coaD, panD, APR71065.1, ligA, APR71067.1, smc, APR71069.1, APR71070.1, APR71071.1, coaX, rapZ, panC, panB, pcnB, APR71219.1, APR71220.1, APR71221.1, APR71222.1, APR71341.1 -> Mixed, incl. Pantothenate metabolic process, and Coenzyme A biosynthesis
APR70354.1, coaD, panD, rapZ, panC, panB, pcnB, APR71219.1, APR71220.1, APR71221.1, APR71222.1, APR71341.1 -> Mixed, incl. Pantothenate metabolic process, and Adenylyltransferase activity
rapZ, pcnB, APR71219.1, APR71220.1, APR71221.1 -> Mixed, incl. mRNA processing, and UTP metabolic process
APR70354.1, coaD, panD, panC, panB, APR71341.1 -> Pantothenate metabolic process
ligA, APR71067.1, smc, APR71069.1, APR71070.1, APR71071.1, coaX -> Mixed, incl. Biotin/lipoate A/B protein ligase family, and Ligase activity, forming phosphoric ester bonds
folP, APR70391.1, APR70444.1, APR70577.1, APR70578.1, folB, ubiB_4, folE, APR70936.1, APR71217.1 -> Tetrahydrofolate biosynthetic process, and Alkaline phosphatase activity
folP, APR70578.1, folB, folE, APR71217.1 -> Tetrahydrofolate biosynthetic process
rplQ, rplM, rplU, rpmA, rpmF, rplT -> Mixed, incl. Zinc-binding ribosomal protein, and Ribosomal large subunit assembly
APR68985.1, pncB, APR69765.1, APR69770.1, APR69793.1, nadK, APR70602.1, nudC, nadE, nadA, AHTJS_13285, APR71233.1, pntA-2, pntA-1, APR71781.1 -> Nicotinate and nicotinamide metabolism
nadK, nadE, APR71233.1, pntA-2, pntA-1 -> NADP metabolic process
APR68985.1, pncB, APR69793.1, nadA, APR71781.1 -> NAD biosynthetic process
thiL, APR69092.1, thiM, APR70469.1, APR70470.1, thiG, bioB, thiE, APR71057.1, bioD, bioC, APR71060.1, bioA, APR71062.1, APR71981.1, APR71331.1, orn, rsgA, APR71334.1, grxC, thiC -> Thiamine metabolic process, and Biotin metabolic process
thiL, APR69092.1, thiM, APR70469.1, APR70470.1, thiG, thiE, APR71331.1, orn, rsgA, APR71334.1, grxC, thiC -> Thiamine metabolic process, and Glutaredoxin
APR69092.1, thiM, APR70470.1, thiG, thiE, thiC -> Thiamine biosynthesis
